A KEGG organism pathway
Organism: Fervidobacterium nodosum (Prokaryotes > Bacteria > Thermotogota > Fervidobacterium)
Projected from a reference pathway through KEGG orthologs, so not all of it need apply to this organism.

## Reaction sequence 1 (genes listed for only part of it)
(1) GTP => 2,5-Diamino-6-(5-phospho-D-ribosylamino)pyrimidin-4(3H)-one. GTP + 4 H2O <=> Formate + 2,5-Diamino-6-(5-phospho-D-ribosylamino)pyrimidin-4(3H)-one + 2 Orthophosphate (R00425, EC 3.5.4.25). Catalysed by 3,4-dihydroxy 2-butanone 4-phosphate synthase / GTP cyclohydrolase II: Fnod_1417.
(2) 2,5-Diamino-6-(5-phospho-D-ribosylamino)pyrimidin-4(3H)-one => 5-Amino-6-(5'-phosphoribosylamino)uracil. 2,5-Diamino-6-(5-phospho-D-ribosylamino)pyrimidin-4(3H)-one + H2O <=> 5-Amino-6-(5'-phosphoribosylamino)uracil + Ammonia (R03459, EC 3.5.4.26). Catalysed by diaminohydroxyphosphoribosylaminopyrimidine deaminase / 5-amino-6-(5-phosphoribosylamino)uracil reductase: Fnod_1415.
(3) 5-Amino-6-(5'-phosphoribosylamino)uracil => 5-Amino-6-(5'-phospho-D-ribitylamino)uracil. 5-Amino-6-(5'-phospho-D-ribitylamino)uracil + NADP+ <=> 5-Amino-6-(5'-phosphoribosylamino)uracil + NADPH + H+ (R03458, EC 1.1.1.193). Catalysed by diaminohydroxyphosphoribosylaminopyrimidine deaminase / 5-amino-6-(5-phosphoribosylamino)uracil reductase: Fnod_1415.
(4) 5-Amino-6-(5'-phospho-D-ribitylamino)uracil => 5-Amino-6-(1-D-ribitylamino)uracil. Reaction R07280. No gene is listed for this step.
(5) New starting compound: D-Ribulose 5-phosphate => L-3,4-Dihydroxybutan-2-one 4-phosphate. D-Ribulose 5-phosphate <=> L-3,4-Dihydroxybutan-2-one 4-phosphate + Formate (R07281, EC 4.1.99.12). Catalysed by 3,4-dihydroxy 2-butanone 4-phosphate synthase / GTP cyclohydrolase II: Fnod_1417.
(6) 5-Amino-6-(1-D-ribitylamino)uracil + L-3,4-Dihydroxybutan-2-one 4-phosphate => 6,7-Dimethyl-8-(D-ribityl)lumazine. 5-Amino-6-(1-D-ribitylamino)uracil + L-3,4-Dihydroxybutan-2-one 4-phosphate <=> 6,7-Dimethyl-8-(D-ribityl)lumazine + 2 H2O + Orthophosphate (R04457, EC 2.5.1.78). Catalysed by 6,7-dimethyl-8-ribityllumazine synthase: Fnod_1418.
(7) 6,7-Dimethyl-8-(D-ribityl)lumazine => Riboflavin. 2 6,7-Dimethyl-8-(D-ribityl)lumazine <=> Riboflavin + 5-Amino-6-(1-D-ribitylamino)uracil (R00066, EC 2.5.1.9). Catalysed by riboflavin synthase: Fnod_1416.
(8) Riboflavin => FMN. ATP + Riboflavin <=> ADP + FMN (R00549, EC 2.7.1.26). Catalysed by riboflavin kinase / FMN adenylyltransferase: Fnod_0398.
(9) FMN => FAD. ATP + FMN <=> Diphosphate + FAD (R00161, EC 2.7.7.2). Catalysed by riboflavin kinase / FMN adenylyltransferase: Fnod_0398.

## Further reactions
- Dimethylallyl diphosphate => Dimethylallyl phosphate. Dimethylallyl diphosphate + H2O <=> Dimethylallyl phosphate + Orthophosphate (R12896, EC 3.6.1.-). Catalysed by ADP-ribose diphosphatase: Fnod_0819.

Name of this pathway: Riboflavin metabolism - Fervidobacterium nodosum
KEGG pathway fno00740
Class: Metabolism > Metabolism of cofactors and vitamins
